7-cyano-7-deazaguanine biosynthesis in Denitrobacterium detoxificans

Class: Purine metabolism. Proteins placed by automatic annotation (unreviewed entries).

Member: 6-carboxytetrahydropterin synthase (EC 4.1.2.50). Genes: SAMN02910314_01610 (A0A172RY43), SAMN02910314_01574 (A0A1H8TJX5)
  7,8-dihydroneopterin 3'-triphosphate + H2O = 6-carboxy-5,6,7,8-tetrahydropterin + triphosphate + acetaldehyde + 2 H(+) [RHEA:27966]
Member: 7-cyano-7-deazaguanine synthase (EC 6.3.4.20). Genes: queC (SAMN02910314_01073, A0A172RZF5)
  7-carboxy-7-carbaguanine + NH4(+) + 2 ATP = 7-cyano-7-carbaguanine + 2 AMP + 2 diphosphate + 2 H(+) [RHEA:27982]
